Styrene degradation - Nocardia otitidiscaviarum
KEGG pathway nod00643
Organism: Nocardia otitidiscaviarum (Prokaryotes > Bacteria > Actinomycetota > Nocardia)
The steps and any description are KEGG's general ones. This genome's genes are matched to them by orthology.
Class: Metabolism > Xenobiotics biodegradation and metabolism

[Reactions]
- Homogentisate => 4-Maleylacetoacetate. Homogentisate + Oxygen <=> 4-Maleylacetoacetate (R02519, EC 1.13.11.5). Catalysed by homogentisate 1,2-dioxygenase: FOH10_33590.
- 4-Fumarylacetoacetate => Fumarate + Acetoacetate. Acetoacetate + Fumarate <=> 4-Fumarylacetoacetate + H2O (R01364, EC 3.7.1.2). Catalysed by fumarylacetoacetase: fahA (FOH10_33585).
- Acrylamide => Acrylic acid. Acrylic acid + Ammonia <=> Acrylamide + H2O (R05551, EC 3.5.1.4). Catalysed by amidase: FOH10_15260, FOH10_06080, FOH10_23875, FOH10_29280, FOH10_02160.
- 2-Phenylacetamide => Phenylacetic acid. 2-Phenylacetamide + H2O <=> Phenylacetic acid + Ammonia (R02540, EC 3.5.1.4). Catalysed by amidase: FOH10_15260, FOH10_06080, FOH10_23875, FOH10_29280, FOH10_02160.
- Phenylacetonitrile => Phenylacetic acid. Phenylacetonitrile + 2 H2O <=> Phenylacetic acid + Ammonia (R07855, EC 3.5.5.1). Catalysed by nitrilase: FOH10_26450, FOH10_26435.
